# Starch and sucrose metabolism - Metabacillus sediminilitoris
KEGG pathway msem00500
Organism: Metabacillus sediminilitoris (Prokaryotes > Bacteria > Bacilli > Metabacillus)
The steps and any description are KEGG's general ones. This genome's genes are matched to them by orthology.
Class: Metabolism > Carbohydrate metabolism

[Glycogen biosynthesis, glucose-1P => glycogen/starch (module M00854, complete in this genome)]
(1) D-Glucose 1-phosphate => UDP-glucose. UTP + D-Glucose 1-phosphate <=> Diphosphate + UDP-glucose (R00289, EC 2.7.7.9). Catalysed by UTP--glucose-1-phosphate uridylyltransferase: galU (GMB29_02705), galU (GMB29_07285), galU (GMB29_19445), galU (GMB29_24655).
(2) UDP-glucose => Amylose. Reaction R00292. No gene is listed for this step.
(3) From the substrate of step 1: D-Glucose 1-phosphate => ADP-glucose. ATP + D-Glucose 1-phosphate <=> Diphosphate + ADP-glucose (R00948, EC 2.7.7.27). Catalysed by glucose-1-phosphate adenylyltransferase: GMB29_21635, GMB29_21640, GMB29_22170.
(4) ADP-glucose => Amylose. ADP-glucose + Amylose <=> ADP + Amylose (R02421, EC 2.4.1.21). Catalysed by starch synthase: glgA (GMB29_21630).
(5) Amylose <=> Starch (R02110, EC 2.4.1.18). Catalysed by 1,4-alpha-glucan branching enzyme: glgB (GMB29_21645).

[Glycogen degradation, glycogen => glucose-6P (module M00855, partly present)]
(1) Starch => D-Glucose 1-phosphate. Starch + Orthophosphate <=> Amylose + D-Glucose 1-phosphate (R02111, EC 2.4.1.1). Catalysed by glycogen phosphorylase: glgP (GMB29_21625); pullulanase: pulA (GMB29_21225).
(2) D-Glucose 1-phosphate <=> D-Glucose 6-phosphate (R08639, EC 5.4.2.2). Catalysed by phosphoglucomutase: GMB29_03640.

[Further reactions]
* D-Glucose => D-Glucose 6-phosphate. ATP + D-Glucose <=> ADP + D-Glucose 6-phosphate (R00299, EC 2.7.1.2). Catalysed by glucokinase: GMB29_19615.
* D-Glucose 6-phosphate <=> D-Fructose 6-phosphate (R00771, EC 5.3.1.9). Catalysed by glucose-6-phosphate isomerase: GMB29_08330, GMB29_22665; glucose-6-phosphate isomerase, archaeal: GMB29_22455.
* alpha,alpha'-Trehalose 6-phosphate => D-Glucose + D-Glucose 6-phosphate. H2O + alpha,alpha'-Trehalose 6-phosphate <=> D-Glucose + D-Glucose 6-phosphate (R00837, EC 3.2.1.93). Catalysed by trehalose-6-phosphate hydrolase: treC (GMB29_26130).
* alpha,alpha-Trehalose => alpha,alpha'-Trehalose 6-phosphate. alpha,alpha-Trehalose + Protein N(pi)-phospho-L-histidine <=> alpha,alpha'-Trehalose 6-phosphate + Protein histidine (R02780, EC 2.7.1.201). Catalysed by sugar PTS system EIIA component: GMB29_12125, GMB29_16320; trehalose PTS system EIIBC or EIIBCA component: treP (GMB29_26125).
* Cellobiose => D-Glucose. Cellobiose + H2O <=> 2 D-Glucose (R00306, EC 3.2.1.21). Catalysed by beta-glucosidase: GMB29_01500, GMB29_06245, GMB29_08040, GMB29_09575, GMB29_09605, GMB29_09615, bglX (GMB29_25085).
* 6-Phospho-beta-D-glucosyl-(1,4)-D-glucose => D-Glucose 6-phosphate + D-Glucose. 6-Phospho-beta-D-glucosyl-(1,4)-D-glucose + H2O <=> D-Glucose + D-Glucose 6-phosphate (R00839, EC 3.2.1.86). Catalysed by 6-phospho-beta-glucosidase: GMB29_05635; 6-phospho-beta-glucosidase: ascB (GMB29_06550), ascB (GMB29_09415), ascB (GMB29_09420).
* Cellodextrin => Cellobiose + D-Glucose. Cellodextrin + (n-2) H2O <=> (n-2) D-Glucose + Cellobiose (R02887, EC 3.2.1.21). Catalysed by beta-glucosidase: GMB29_01500, GMB29_06245, GMB29_08040, GMB29_09575, GMB29_09605, GMB29_09615, bglX.
* Starch <=> Dextrin + Maltose (R02112, EC 3.2.1.133). Catalysed by cyclomaltodextrinase / maltogenic alpha-amylase / neopullulanase: GMB29_04695.
* Maltose => D-Glucose. Maltose + H2O <=> 2 D-Glucose (R00028, EC 3.2.1.20). Catalysed by alpha-glucosidase: GMB29_01520, GMB29_05925, GMB29_06755, GMB29_07885, GMB29_12375.
* Maltose => Maltose 6'-phosphate. Protein N(pi)-phospho-L-histidine + Maltose <=> Protein histidine + Maltose 6'-phosphate (R04111, EC 2.7.1.208). Catalysed by sugar PTS system EIIA component: GMB29_12125, GMB29_16320; maltose PTS system EIICB or EIICBA component: GMB29_01525.
* Maltose 6'-phosphate => Maltose. Maltose 6'-phosphate + H2O <=> Maltose + Orthophosphate (R10486, EC 3.1.3.90). Catalysed by maltose 6'-phosphate phosphatase: GMB29_01530.
* Dextrin => D-Glucose. Dextrin + H2O <=> D-Glucose + Dextrin (R01791, EC 3.2.1.10). Catalysed by oligo-1,6-glucosidase: GMB29_15045.
* Cyclomaltodextrin => Maltodextrin. Cyclomaltodextrin + H2O <=> Maltodextrin (R03122, EC 3.2.1.54). Catalysed by cyclomaltodextrinase / maltogenic alpha-amylase / neopullulanase: GMB29_04695.
* Maltodextrin => Maltose. Maltodextrin + H2O <=> Maltose (R11262, EC 3.2.1.133). Catalysed by cyclomaltodextrinase / maltogenic alpha-amylase / neopullulanase: GMB29_04695.
* Sucrose => D-Glucose + D-Fructose. Sucrose + H2O <=> D-Fructose + D-Glucose (R00801, EC 3.2.1.10, 3.2.1.20, 3.2.1.26). Catalysed by oligo-1,6-glucosidase: GMB29_15045; alpha-glucosidase: GMB29_01520, GMB29_05925, GMB29_06755, GMB29_07885, GMB29_12375; beta-fructofuranosidase: GMB29_02190, GMB29_02970, GMB29_08155, GMB29_11015, GMB29_11020.
* D-Fructose => D-Fructose 6-phosphate. ATP + D-Fructose <=> ADP + D-Fructose 6-phosphate (R00760, EC 2.7.1.4). Catalysed by fructokinase: GMB29_01445, GMB29_02195, GMB29_08160, GMB29_25145.
* Sucrose => Sucrose 6-phosphate. Sucrose + Protein N(pi)-phospho-L-histidine <=> Sucrose 6-phosphate + Protein histidine (R00811, EC 2.7.1.211). Catalysed by sucrose PTS system EIIBCA or EIIBC component: GMB29_02185, GMB29_05930.
* Sucrose 6-phosphate => D-Fructose + D-Glucose 6-phosphate. Sucrose 6-phosphate + H2O <=> D-Fructose + D-Glucose 6-phosphate (R03921, EC 3.2.1.26). Catalysed by beta-fructofuranosidase: GMB29_02190, GMB29_02970, GMB29_08155, GMB29_11015, GMB29_11020.
* Dextran <=> Isomaltose (R11309, EC 3.2.1.11). Catalysed by dextranase: GMB29_12385.
* Isomaltose => D-Glucose. Isomaltose + H2O <=> alpha-D-Glucose + D-Glucose (R01718, EC 3.2.1.10). Catalysed by oligo-1,6-glucosidase: GMB29_15045.
* Sucrose => Levan + D-Glucose. D-Glucose + Levan <=> Sucrose + Levan (R05140, EC 2.4.1.10). Catalysed by levansucrase: GMB29_01950.
* Levan <=> Levanbiose (R11311, EC 3.2.1.65). Catalysed by levanase: GMB29_01945.
* beta-D-Glucoside => D-Glucose. beta-D-Glucoside + H2O <=> D-Glucose + ROH (R03527, EC 3.2.1.21). Catalysed by beta-glucosidase: GMB29_01500, GMB29_06245, GMB29_08040, GMB29_09575, GMB29_09605, GMB29_09615, bglX.

[Modules complete in this genome]
* Glycogen biosynthesis, glucose-1P => glycogen/starch (M00854)
